Cobalamin transport and metabolism - Fragilariopsis cylindrus
KEGG pathway fcy04980
Organism: Fragilariopsis cylindrus (Eukaryotes > Protists > Stramenopiles > Diatoms)
The steps and any description are KEGG's general ones. This genome's genes are matched to them by orthology.
Only part of this genome's gene assignments is listed here.
Class: Organismal Systems > Digestive system

[Interactions and regulation (reference wiring, genes placed by orthology)]
* FRACYDRAFT_268193 [MMAB] activates Cob(II)alamin by binding.
* Cobamide coenzyme activates FRACYDRAFT_273786 [MUT].
* Cob(II)alamin binds FRACYDRAFT_163746 [MMADHC].
* Cob(II)alamin activates FRACYDRAFT_163746 [MMADHC] by binding.
* FRACYDRAFT_163746 [MMADHC] changes state to Cob(II)alamin.

[Genes]
* FRACYDRAFT_207237: B12 dependent methionine synthase [K00548; EC 2.1.1.13]
* FRACYDRAFT_268193: cobalamin adenosyltransferase-like protein [K00798; EC 2.5.1.17]
* FRACYDRAFT_273786: methylmalonyl coenzyme A mutase-like protein [K01847; EC 5.4.99.2]
* FRACYDRAFT_182579: hypothetical protein [K14617]
* FRACYDRAFT_163746: hypothetical protein [K26006]
